palmitate biosynthesis II (bacteria and plants)

Organism: Eutrema salsugineum
Source: EsalsugineumCyc enzyme list, placed on PMN pathways by enzyme name (computationally predicted pathway/genome database)

Identifier: PWY-5971
Synonyms: palmitate biosynthesis II (bacteria and plant cytoplasm)
Pathway class: Palmitate Biosynthesis
Part of: superpathway of fatty acid biosynthesis II (plant)
Linked pathways: an acetoacetyl-[acp] -> fatty acid biosynthesis initiation I; an octanoyl-[acp] -> lipoate biosynthesis and incorporation I; a (2E)-dec-2-enoyl-[acp] -> (5Z)-dodecenoate biosynthesis I; a (3R)-3-hydroxytetradecanoyl-[acp] -> lipid IVA biosynthesis
Evidence in the reference record: experimental

Summary (from the reference record of this pathway):
Palmitate is one of the most common saturated fatty acids found in animals and plants. It was discovered by Edmond Frémy in 1840 in saponified palm oil, of which it is a major component, and was named "palmitique". Palmitate is synthesized by stepwise condensation of C2 units to a growing acyl chain. Each elongation cycle results in the addition of two carbons to the acyl chain, and consists of four separate reactions. The first step is the condensation of a C2 unit with the nascent [acp]-bound acyl, forming a beta-ketoacyl-[acp] and CO2. This step is followed by reduction to a (3R)-3-hydroxyacyl-[acp], dehydration to a trans-delta2-enoyl-acyl-[acp], and a final reduction to form the elongated fatty acid-[acp]. This chain of event repeats itself several times, until the final product, palmitoyl-[acp], is formed. In plants, condensing enzyme KASI catalyzes the elongation cycle from C4 to C16 carbon length, and uses malonyl-ACP as the donor of C2 units. On the other hand, animals and lower eukaryotes such as yeast use malonyl-CoA as the C2 donor. Palmitoyl-[acp] is further extended to stearoyl-[acp] (see stearate biosynthesis II (bacteria and plants)) by condensing enzyme KASII. Additional specific condensing enzymes are required for further chain elongation to synthesize very long chain fatty acids (see very long chain fatty acid biosynthesis I).

Reaction steps:
1. an acetoacetyl-[acp] + NADPH + H+ => a (3R)-3-hydroxybutanoyl-[acp] + NADP+ (EC 1.1.1.100; RXN-9514)
   no enzyme is linked to this step in the database
2. a (3R)-3-hydroxybutanoyl-[acp] => H2O + a (2E)-but-2-enoyl-[acp] (EC 4.2.1.59; 4.2.1.58-RXN)
   no enzyme is linked to this step in the database
3. a (2E)-but-2-enoyl-[acp] + NADH + H+ => a butanoyl-[acp] + NAD+ (EC 1.3.1.9; RXN-9657)
   no enzyme is linked to this step in the database
4. a butanoyl-[acp] + a malonyl-[acp] + H+ => a 3-oxohexanoyl-[acp] + CO2 + a soluble [acyl-carrier protein] (EC 2.3.1.179, 2.3.1.41; RXN-9516)
   no enzyme is linked to this step in the database
5. a 3-oxohexanoyl-[acp] + NADPH + H+ => a (3R)-3-hydroxyhexanoyl-[acp] + NADP+ (EC 1.1.1.100; RXN-9518)
   no enzyme is linked to this step in the database
6. a (3R)-3-hydroxyhexanoyl-[acp] => a (2E)-hex-2-enoyl-[acp] + H2O (EC 4.2.1.59; RXN-9520)
   no enzyme is linked to this step in the database
7. a (2E)-hex-2-enoyl-[acp] + NADH + H+ => a hexanoyl-[acp] + NAD+ (EC 1.3.1.9; RXN-9658)
   no enzyme is linked to this step in the database
8. a hexanoyl-[acp] + a malonyl-[acp] + H+ => a 3-oxooctanoyl-[acp] + CO2 + a soluble [acyl-carrier protein] (EC 2.3.1.179, 2.3.1.41; RXN-9523)
   no enzyme is linked to this step in the database
9. a 3-oxooctanoyl-[acp] + NADPH + H+ => a (3R)-3-hydroxyoctanoyl-[acp] + NADP+ (EC 1.1.1.100; RXN-9524)
   no enzyme is linked to this step in the database
10. a (3R)-3-hydroxyoctanoyl-[acp] => a (2E)-oct-2-enoyl-[acp] + H2O (EC 4.2.1.59; 4.2.1.59-RXN)
   no enzyme is linked to this step in the database
11. a (2E)-oct-2-enoyl-[acp] + NADH + H+ => an octanoyl-[acp] + NAD+ (EC 1.3.1.9; RXN-9659)
   no enzyme is linked to this step in the database
12. an octanoyl-[acp] + a malonyl-[acp] + H+ => a 3-oxodecanoyl-[acp] + CO2 + a soluble [acyl-carrier protein] (EC 2.3.1.179, 2.3.1.41; RXN-9527)
   no enzyme is linked to this step in the database
13. a 3-oxodecanoyl-[acp] + NADPH + H+ => a (3R)-3-hydroxydecanoyl-[acp] + NADP+ (EC 1.1.1.100; RXN-9528)
   no enzyme is linked to this step in the database
14. a (3R)-3-hydroxydecanoyl-[acp] => a (2E)-dec-2-enoyl-[acp] + H2O (EC 4.2.1.59; RXN-9655)
   no enzyme is linked to this step in the database
15. a (2E)-dec-2-enoyl-[acp] + NADH + H+ => a decanoyl-[acp] + NAD+ (EC 1.3.1.9; RXN-9660)
   no enzyme is linked to this step in the database
16. a decanoyl-[acp] + a malonyl-[acp] + H+ => a 3-oxododecanoyl-[acp] + CO2 + a soluble [acyl-carrier protein] (EC 2.3.1.179, 2.3.1.41; RXN-9531)
   no enzyme is linked to this step in the database
17. a 3-oxododecanoyl-[acp] + NADPH + H+ => a (3R)-3-hydroxydodecanoyl-[acp] + NADP+ (EC 1.1.1.100; RXN-9532)
   no enzyme is linked to this step in the database
18. a (3R)-3-hydroxydodecanoyl-[acp] => a (2E)-dodec-2-enoyl-[acp] + H2O (EC 4.2.1.59; RXN-9533)
   no enzyme is linked to this step in the database
19. a (2E)-dodec-2-enoyl-[acp] + NADH + H+ => a dodecanoyl-[acp] + NAD+ (EC 1.3.1.9; RXN-9661)
   no enzyme is linked to this step in the database
20. a dodecanoyl-[acp] + a malonyl-[acp] + H+ => a 3-oxotetradecanoyl-[acp] + CO2 + a soluble [acyl-carrier protein] (EC 2.3.1.41, 2.3.1.179; RXN-9535)
   no enzyme is linked to this step in the database
21. a 3-oxotetradecanoyl-[acp] + NADPH + H+ => a (3R)-3-hydroxytetradecanoyl-[acp] + NADP+ (EC 1.1.1.100; RXN-9536)
   no enzyme is linked to this step in the database
22. a (3R)-3-hydroxytetradecanoyl-[acp] => a (2E)-tetradec-2-enoyl-[acp] + H2O (EC 4.2.1.59; RXN-9537)
   no enzyme is linked to this step in the database
23. a (2E)-tetradec-2-enoyl-[acp] + NADH + H+ => a myristoyl-[acp] + NAD+ (EC 1.3.1.9; RXN-9662)
   no enzyme is linked to this step in the database
24. a myristoyl-[acp] + a malonyl-[acp] + H+ => a 3-oxohexadecanoyl-[acp] + CO2 + a soluble [acyl-carrier protein] (EC 2.3.1.179, 2.3.1.41; RXN-9539)
   no enzyme is linked to this step in the database
25. a 3-oxohexadecanoyl-[acp] + NADPH + H+ => a (3R)-3-hydroxyhexadecanoyl-[acp] + NADP+ (EC 1.1.1.100; RXN-9540)
   no enzyme is linked to this step in the database
26. a (3R)-3-hydroxyhexadecanoyl-[acp] => H2O + a (2E)-hexadec-2-enoyl-[acp] (EC 4.2.1.59; 4.2.1.61-RXN)
   no enzyme is linked to this step in the database
27. a (2E)-hexadec-2-enoyl-[acp] + NADH + H+ => a palmitoyl-[acp] + NAD+ (EC 1.3.1.9; RXN-9663)
   no enzyme is linked to this step in the database
28. a palmitoyl-[acp] + H2O => palmitate + a soluble [acyl-carrier protein] + H+ (EC 3.1.2.14; RXN-9549)
   no enzyme is linked to this step in the database
29. palmitate + coenzyme A + ATP => palmitoyl-CoA + diphosphate + AMP (EC 6.2.1.3; RXN-9623)
   enzyme: palmitate-CoA ligase, encoded by THHALV10001739M.G, THHALV10002409M.G, THHALV10029385M.G, THHALV10020181M.G, THHALV10024614M.G, THHALV10011292M.G, THHALV10018213M.G, THHALV10001346M.G, THHALV10023330M.G, THHALV10025070M.G
30. a dodecanoyl-[acp] + H2O => a soluble [acyl-carrier protein] + laurate + H+ (EC 3.1.2.21; 3.1.2.21-RXN)
   no enzyme is linked to this step in the database
   follows step 19
31. laurate + coenzyme A + ATP => lauroyl-CoA + diphosphate + AMP (EC 6.2.1.2, 6.2.1.3; RXN-16393)
   no enzyme is linked to this step in the database

Genes (10): THHALV10001739M.G, THHALV10002409M.G, THHALV10029385M.G, THHALV10020181M.G, THHALV10024614M.G, THHALV10011292M.G, THHALV10018213M.G, THHALV10001346M.G, THHALV10023330M.G, THHALV10025070M.G
